Organism: Paradevosia shaoguanensis J5-3, genome GCF_016801025.1 (Alphaproteobacteria); 8 of 9 orthologous groups of one pathway present.

- SecA, Preprotein translocase subunit SecA (COG0653): JNE37_RS11135 (WP_035093567.1, 916 aa)
- SecB, Preprotein translocase subunit SecB (COG1952): JNE37_RS11620 (WP_203062860.1, 162 aa)
- SecE, Preprotein translocase subunit SecE (COG0690): JNE37_RS17075 (WP_035038317.1, 64 aa)
- SecG, Protein translocase subunit SecG (COG1314): JNE37_RS18980 (WP_203064318.1, 197 aa)
- SecY, Preprotein translocase subunit SecY (COG0201): JNE37_RS17250 (WP_035038409.1, 444 aa)
- Srp, Signal recognition particle GTPase Srp/Ffh (COG0541): JNE37_RS10185 (WP_203066160.1, 533 aa)
- FtsY, Signal recognition particle GTPase FtsY (COG0552): JNE37_RS10155 (WP_203066155.1, 472 aa)
- YidC, Membrane protein insertase Oxa1/YidC/SpoIIIJ (COG0706): JNE37_RS04695 (WP_203065473.1, 614 aa)
Not found in this genome: Oxa1 (COG1422)

Pathway or system: Sec pathway.
